Pathway: Hepatitis C - Camelus dromedarius (Arabian camel)
KEGG pathway cdk05160
Organism: Camelus dromedarius (Arabian camel) (Eukaryotes > Animals > Mammals > Artiodactyla)
Derived from the reference map by orthology, which does not show that the pathway is active here.
Class: Human Diseases > Infectious disease: viral

## Interactions and regulation (reference wiring, genes placed by orthology)
- Key: -> activation, -| inhibition, => induced expression, =| repressed expression, --- binding, -+- dissociation, ..> indirect effect, -/- lost interaction, ... state change.
- 2-5A -> OAS1; RNASEL
- RIGI -> MAVS
- MAVS -> CHUK/IKBKB/IKBKG (indirect effect)
- MAVS --- TRAF3
- TRAF3 -> the complex of TBK1 + IKBKE (indirect effect)
- the complex of TBK1 + IKBKE -> IRF3/IRF7 (phosphorylation)
- IRF3/IRF7 => IFNB1 group (IFNB1, 105095932 [IFNA], 105105457 [IFNA], 105105461 [IFNA], 105105541 [IFNA], 116152603 [IFNA], 116152604 [IFNA]); IFNG; TNF; CXCL10
- CHUK/IKBKB/IKBKG phosphorylates NFKBIA
- NFKB1/RELA -+- NFKBIA
- NFKB1/RELA => TNF; CXCL10
- EIF2AK2 -> 105102837 [IFIT1]; EIF2S1
- EIF2AK2 -> CHUK/IKBKB/IKBKG (phosphorylation)
- 105102837 [IFIT1] -| EIF3E
- TLR3 -> TICAM1
- TICAM1 -> TRAF3; the complex of TRAF6 + RIPK1
- IFNB1 group -> the complex of IFNAR1 + IFNAR2
- the complex of IFNAR1 + IFNAR2 --- JAK1/TYK2
- JAK1/TYK2 -> STAT1/STAT2 (phosphorylation)
- STAT1/STAT2 --- IRF9
- IRF9 => OAS1; EIF2AK2; 105102837 [IFIT1]; IRF7; MX1/MX2/116147133 [MX]; RSAD2
- SOCS3 -| STAT1/STAT2
- EGF -> EGFR
- EGFR --- GRB2
- GRB2 --- SOS2/SOS1
- SOS2/SOS1 -> HRAS/KRAS/NRAS
- HRAS/KRAS/NRAS -> BRAF/RAF1/ARAF
- BRAF/RAF1/ARAF -> MAP2K1/MAP2K2
- MAP2K1/MAP2K2 -> MAPK1/MAPK3 (phosphorylation)
- PIK3R1 group (PIK3R1, PIK3R3, PIK3R2, PIK3CA, PIK3CB, PIK3CD) -> Phosphatidylinositol-3,4,5-trisphosphate
- Phosphatidylinositol-3,4,5-trisphosphate -> AKT2/AKT3/AKT1 (phosphorylation)
- AKT2/AKT3/AKT1 -| GSK3B; BAD; CDKN1A (phosphorylation)
- GSK3B -| CTNNB1
- PPP2R1A group (PPP2R1A, PPP2R1B, PPP2R2C, PPP2R2B, PPP2R2A, PPP2CA, PPP2CB) -| STAT1/STAT2 (indirect effect)
- PIAS1 -| STAT1/STAT2
- YWHAB group (YWHAB, YWHAZ, YWHAQ, YWHAE, YWHAG, YWHAH, 105086861 [YWHAG_H]) -| BRAF/RAF1/ARAF
- TNF -> TNFRSF1A
- TNFRSF1A --- TRADD
- TRADD -> TRAF2; FADD
- TRAF2 -> CHUK/IKBKB/IKBKG (indirect effect)
- CHUK/IKBKB/IKBKG -> NFKBIA
- FADD -> CASP8
- CASP8 -> BID; CASP3
- BID -> BAX; BAK1
- BAK1 -> 105092650 [CYC]/105095080 [CYC]/105098528 [CYC]
- 105092650 [CYC]/105095080 [CYC]/105098528 [CYC] -> CASP9
- CASP9 -> CASP3
- BAX -> 105092650 [CYC]/105095080 [CYC]/105098528 [CYC]
- TP53 => CDKN1A
- CDKN1A -| CDK2/CDK4/CDK6
- CDK2/CDK4/CDK6 -> RB1
- RB1 -+- E2F1/E2F2/E2F3
- PSME3 -> the complex of RXRA + NR1H3
- the complex of RXRA + NR1H3 => CCND1; CDK4; MYC
- the complex of RXRA + PPARA => CCND1; CDK4; MYC
- FASLG -> FAS
- FAS -> FADD
- CFLAR -| CASP8
- APAF1 --- CASP9

## Genes
- PIK3CA (105085928): phosphatidylinositol 4,5-bisphosphate 3-kinase catalytic subunit alpha isoform [K00922; EC 2.7.1.153]
- PIK3CB (105086305): phosphatidylinositol 4,5-bisphosphate 3-kinase catalytic subunit beta isoform [K00922; EC 2.7.1.153]
- PIK3CD (105107003): phosphatidylinositol 4,5-bisphosphate 3-kinase catalytic subunit delta isoform [K00922; EC 2.7.1.153]
- RNASEL (105096236): 2-5A-dependent ribonuclease isoform X1 [K01165]
- APAF1 (105097442): apoptotic protease-activating factor 1 isoform X1 [K02084]
- CDK4 (105100330): cyclin-dependent kinase 4 [K02089; EC 2.7.11.22]
- CDK6 (105088747): cyclin-dependent kinase 6 isoform X2 [K02091; EC 2.7.11.22]
- CTNNB1 (105084622): catenin beta-1 [K02105]
- BAD (105101547): bcl2-associated agonist of cell death isoform X1 [K02158]
- BAX (105102890): apoptosis regulator BAX [K02159]
- CASP3 (105084433): caspase-3 [K02187; EC 3.4.22.56]
- CDK2 (105086385): cyclin-dependent kinase 2 isoform X1 [K02206; EC 2.7.11.22]
- FADD (105104389): LOW QUALITY PROTEIN: FAS-associated death domain protein [K02373]
- NFKB1 (105089560): nuclear factor NF-kappa-B p105 subunit isoform X1 [K02580]
- PIK3R1 (105084758): phosphatidylinositol 3-kinase regulatory subunit alpha isoform X1 [K02649]
- PIK3R3 (105092913): phosphatidylinositol 3-kinase regulatory subunit gamma isoform X2 [K02649]
- PIK3R2 (105101867): phosphatidylinositol 3-kinase regulatory subunit beta isoform X1 [K02649]
- HRAS (105105427): GTPase HRas isoform X1 [K02833]
- RIPK1 (105087344): receptor-interacting serine/threonine-protein kinase 1 isoform X1 [K02861; EC 2.7.11.1]
- GSK3B (105090321): glycogen synthase kinase-3 beta isoform X1 [K03083; EC 2.7.11.26]
- SOS2 (105091467): LOW QUALITY PROTEIN: son of sevenless homolog 2 [K03099]
- SOS1 (105103654): son of sevenless homolog 1 isoform X1 [K03099]
- TNF (105087473): tumor necrosis factor [K03156]
- TNFRSF1A (105098228): tumor necrosis factor receptor superfamily member 1A isoform X1 [K03158]
- TRADD (105088459): tumor necrosis factor receptor type 1-associated DEATH domain protein [K03171]
- TRAF2 (105106196): TNF receptor-associated factor 2 isoform X1 [K03173; EC 2.3.2.27]
- TRAF3 (105103454): TNF receptor-associated factor 3 isoform X1 [K03174]
- TRAF6 (105106823): TNF receptor-associated factor 6 [K03175; EC 2.3.2.27]
- EIF2S1 (105086172): eukaryotic translation initiation factor 2 subunit 1 [K03237]
- EIF3E (105093288): eukaryotic translation initiation factor 3 subunit E [K03250]
- PPP2R1A (105092005): serine/threonine-protein phosphatase 2A 65 kDa regulatory subunit A alpha isoform [K03456]
- PPP2R1B (105094015): serine/threonine-protein phosphatase 2A 65 kDa regulatory subunit A beta isoform isoform X1 [K03456]
- PPP2R2C (105085129): protein phosphatase 2, regulatory subunit B, gamma isoform X1 [K04354]
- PPP2R2B (105097761): serine/threonine-protein phosphatase 2A 55 kDa regulatory subunit B beta isoform isoform X2 [K04354]
- PPP2R2A (105102343): serine/threonine-protein phosphatase 2A 55 kDa regulatory subunit B alpha isoform isoform X2 [K04354]
- EGF (105089905): pro-epidermal growth factor isoform X1 [K04357]
- EGFR (105105749): LOW QUALITY PROTEIN: epidermal growth factor receptor [K04361; EC 2.7.10.1]
- GRB2 (105104642): growth factor receptor-bound protein 2 [K04364]
- BRAF (105091663): serine/threonine-protein kinase B-raf isoform X1 [K04365; EC 2.7.11.1]
- RAF1 (105093099): RAF proto-oncogene serine/threonine-protein kinase isoform X1 [K04366; EC 2.7.11.1]
- MAP2K1 (105093267): dual specificity mitogen-activated protein kinase kinase 1 [K04368; EC 2.7.12.2]
- MAP2K2 (105105302): dual specificity mitogen-activated protein kinase kinase 2 isoform X1 [K04369; EC 2.7.12.2]
- MAPK1 (105095214): mitogen-activated protein kinase 1 [K04371; EC 2.7.11.24]
- MAPK3 (105102769): mitogen-activated protein kinase 3 [K04371; EC 2.7.11.24]
- MYC (105096445): myc proto-oncogene protein [K04377]
- PPP2CA (105090279): serine/threonine-protein phosphatase 2A catalytic subunit alpha isoform [K04382; EC 3.1.3.16]
- PPP2CB (105095814): serine/threonine-protein phosphatase 2A catalytic subunit beta isoform [K04382; EC 3.1.3.16]
- FASLG (105092770): tumor necrosis factor ligand superfamily member 6 [K04389]
- FAS (105102832): tumor necrosis factor receptor superfamily member 6 isoform X1 [K04390]
- CASP8 (105099181): caspase-8 [K04398; EC 3.4.22.61]
- CASP9 (105107056): LOW QUALITY PROTEIN: caspase-9 [K04399; EC 3.4.22.62]
- TP53 (105103011): cellular tumor antigen p53 [K04451]
- AKT2 (105093393): RAC-beta serine/threonine-protein kinase isoform X1 [K04456; EC 2.7.11.1]
- AKT3 (105099264): RAC-gamma serine/threonine-protein kinase isoform X3 [K04456; EC 2.7.11.1]
- AKT1 (105104845): RAC-alpha serine/threonine-protein kinase isoform X1 [K04456; EC 2.7.11.1]
- CHUK (105084316): inhibitor of nuclear factor kappa-B kinase subunit alpha isoform X1 [K04467; EC 2.7.11.10]
- CCND1 (105104393): LOW QUALITY PROTEIN: G1/S-specific cyclin-D1 [K04503]
- IFNG (105101111): interferon gamma [K04687]
- STAT3 (105090458): signal transducer and activator of transcription 3 isoform X1 [K04692]
- IRF9 (105102416): interferon regulatory factor 9 [K04693]
- SOCS3 (105092151): suppressor of cytokine signaling 3 [K04696]
- PIAS1 (105093280): E3 SUMO-protein ligase PIAS1 isoform X2 [K04706; EC 2.3.2.-]
- CFLAR (105099179): CASP8 and FADD-like apoptosis regulator [K04724]
- BID (105100737): LOW QUALITY PROTEIN: BH3-interacting domain death agonist [K04726]
- NFKBIA (105092140): NF-kappa-B inhibitor alpha [K04734]
- RELA (105102595): transcription factor p65 isoform X1 [K04735]
- IFNAR1 (105089868): interferon alpha/beta receptor 1 isoform X1 [K05130]
- IFNAR2 (105089871): interferon alpha/beta receptor 2 [K05131]
- TLR3 (105102386): toll-like receptor 3 [K05401]
- TBK1 (105089261): serine/threonine-protein kinase TBK1 isoform X1 [K05410; EC 2.7.11.10]
- IRF3 (105100198): interferon regulatory factor 3 isoform X1 [K05411]
- 105095932: interferon alpha-14-like [K05414]
- 105105457: LOW QUALITY PROTEIN: interferon alpha-1-like [K05414]
- 105105461: LOW QUALITY PROTEIN: interferon alpha-14-like [K05414]
- 105105541: interferon alpha-1-like [K05414]
- 116152603: interferon alpha-14-like [K05414]
- 116152604: interferon alpha-14-like [K05414]
- IFNB1 (105095933): interferon beta [K05415]
- TICAM1 (105091750): TIR domain-containing adapter molecule 1 [K05842]
- CLDN22 (105084462): claudin-22-like [K06087]
- 105084464: putative claudin-24 [K06087]
- CLDN11 (105085954): claudin-11 [K06087]
- CLDN18 (105086295): claudin-18 [K06087]
- CLDN8 (105086791): claudin-8 [K06087]
- CLDN17 (105086792): claudin-17 [K06087]
- CLDN12 (105087374): claudin-12 [K06087]
- CLDN10 (105089215): claudin-10 [K06087]
- CLDN3 (105089676): claudin-3 [K06087]
- CLDN4 (105089677): claudin-4 [K06087]
- CLDN14 (105089840): claudin-14 [K06087]
- CLDN25 (105091723): putative claudin-25 [K06087]
- CLDN15 (105092389): claudin-15 [K06087]
- CLDN2 (105095577): claudin-2 [K06087]
- CLDN1 (105097546): claudin-1 [K06087]
- CLDN16 (105097547): LOW QUALITY PROTEIN: claudin-16 [K06087]
- CLDN6 (105099688): claudin-6 [K06087]
- CLDN9 (105099689): claudin-9 [K06087]
- CLDN20 (105100942): claudin-20 [K06087]
- CLDN23 (105102353): claudin-23 [K06087]
- CLDN7 (105103042): claudin-7 [K06087]
- CLDN19 (105103355): claudin-19 isoform X1 [K06087]
- CLDN5 (105106513): claudin-5 [K06087]
- OCLN (105084770): occludin [K06088]
- CD81 (105106336): CD81 antigen [K06508]
- RB1 (105101803): LOW QUALITY PROTEIN: retinoblastoma-associated protein [K06618]
- E2F3 (105089193): transcription factor E2F3 isoform X1 [K06620]
- CDKN1A (105101330): cyclin-dependent kinase inhibitor 1 isoform X2 [K06625]
- YWHAE (105088124): 14-3-3 protein epsilon isoform X1 [K06630]
- PSME3 (105090481): proteasome activator complex subunit 3 [K06698]
- IKBKB (105086448): inhibitor of nuclear factor kappa-B kinase subunit beta [K07209; EC 2.7.11.10]
- IKBKG (105106603): NF-kappa-B essential modulator isoform X1 [K07210]
- IKBKE (105098613): inhibitor of nuclear factor kappa-B kinase subunit epsilon [K07211; EC 2.7.11.10]
- PPARA (105091841): peroxisome proliferator-activated receptor alpha [K07294]
- KRAS (105100066): GTPase KRas isoform X1 [K07827]
- NRAS (105089630): GTPase NRas [K07828]
- RXRA (105106306): LOW QUALITY PROTEIN: retinoic acid receptor RXR-alpha [K08524]
- NR1H3 (105106874): oxysterols receptor LXR-alpha isoform X1 [K08536]
- 105092650: cytochrome c [K08738]
- 105095080: cytochrome c [K08738]
- 105098528: cytochrome c [K08738]
- ARAF (105102848): serine/threonine-protein kinase A-Raf isoform X1 [K08845; EC 2.7.11.1]
- E2F2 (105088895): transcription factor E2F2 [K09389]
- IRF7 (105105431): interferon regulatory factor 7 [K09447]
- JAK1 (105107124): tyrosine-protein kinase JAK1 [K11217; EC 2.7.10.2]
- TYK2 (105087637): non-receptor tyrosine-protein kinase TYK2 isoform X1 [K11219; EC 2.7.10.2]
- STAT1 (105088783): signal transducer and activator of transcription 1-alpha/beta isoform X2 [K11220]
- STAT2 (105086362): signal transducer and activator of transcription 2 [K11221]
- LDLR (105087617): low-density lipoprotein receptor isoform X1 [K12473]
- RIGI (105085563): probable ATP-dependent RNA helicase DDX58 [K12646; EC 5.6.2.6]
- MAVS (105096015): mitochondrial antiviral-signaling protein isoform X1 [K12648]
- CXCL10 (105091530): C-X-C motif chemokine 10 [K12671]
- SCARB1 (105094339): scavenger receptor class B member 1 isoform X1 [K13885]
- BAK1 (105101376): bcl-2 homologous antagonist/killer isoform X1 [K14021]
- OAS1 (105101979): 2'-5'-oligoadenylate synthase 1 [K14216; EC 2.7.7.84]
- 105102837: interferon-induced protein with tetratricopeptide repeats 1 [K14217]
- MX1 (105105470): interferon-induced GTP-binding protein Mx [K14754]
- MX2 (105106579): interferon-induced GTP-binding protein Mx [K14754]
- 116147133: interferon-induced GTP-binding protein Mx [K14754]
- RSAD2 (105104266): radical S-adenosyl methionine domain-containing protein 2 [K15045]
- EIF2AK2 (105105818): interferon-induced, double-stranded RNA-activated protein kinase [K16195; EC 2.7.11.1]
- YWHAB (105087105): 14-3-3 protein beta/alpha [K16197]
- YWHAZ (105090535): 14-3-3 protein zeta/delta [K16197]
- YWHAQ (105091237): 14-3-3 protein theta [K16197]
- 105086861: LOW QUALITY PROTEIN: 14-3-3 protein eta-like [K16198]
- YWHAG (105089727): 14-3-3 protein gamma [K16198]
- YWHAH (105099415): 14-3-3 protein eta [K16198]
- E2F1 (105092697): LOW QUALITY PROTEIN: transcription factor E2F1 [K17454]
